Cell cycle organisation > cytokinesis > phragmoplast disassembly > NACK-PQR signalling pathway
Miscanthus sinensis, MapMan bin assignment (PLAZA 5.0)

Identifier: 13.4.4.1
Parent bin: Cell cycle organisation > cytokinesis > phragmoplast disassembly
Child terms with annotated genes: Cell cycle organisation > cytokinesis > phragmoplast disassembly > NACK-PQR signalling pathway > microtubule-destabilizing kinesin (NACK) (2); Cell cycle organisation > cytokinesis > phragmoplast disassembly > NACK-PQR signalling pathway > MAPKK-kinase (NPK/ANP) (4); Cell cycle organisation > cytokinesis > phragmoplast disassembly > NACK-PQR signalling pathway > MAPK-kinase (NQK/ANQ) (5); Cell cycle organisation > cytokinesis > phragmoplast disassembly > NACK-PQR signalling pathway > MAP-kinase (NRK/MPK) (8)

Cell cycle organisation > cytokinesis > phragmoplast disassembly > NACK-PQR signalling pathway > microtubule-destabilizing kinesin (NACK) (2):
Misin18G022900 Misin19G010900

Cell cycle organisation > cytokinesis > phragmoplast disassembly > NACK-PQR signalling pathway > MAPKK-kinase (NPK/ANP) (4):
- Misin03G159100
- Misin13G105200
- MisinT356300
- MisinT375100

Cell cycle organisation > cytokinesis > phragmoplast disassembly > NACK-PQR signalling pathway > MAPK-kinase (NQK/ANQ) (5):
Misin06G234200 Misin18G040900 Misin16G003100 Misin19G039600 Misin05G252400

Cell cycle organisation > cytokinesis > phragmoplast disassembly > NACK-PQR signalling pathway > MAP-kinase (NRK/MPK) (8):
Misin01G298600 Misin01G390800 Misin02G388600 Misin18G046400 Misin13G029200 Misin07G168400 Misin19G046200 Misin02G288400
